Organism: Marinobacterium marinum. Proteins placed by automatic annotation (unreviewed entries).

Sub-pathway: GDP-alpha-D-mannose from alpha-D-mannose 1-phosphate (GTP route)
Step 1 of 1: mannose-1-phosphate guanylyltransferase (EC 2.7.7.13). Genes: H1S06_08600 (A0A7W1WY70), H1S06_03930 (A0A7W2ABJ2)
  alpha-D-mannose 1-phosphate + GTP + H(+) = GDP-alpha-D-mannose + diphosphate [RHEA:15229]

Pathway: GDP-alpha-D-mannose biosynthesis (nucleotide-sugar biosynthesis) in Marinobacterium marinum.
